S-adenosyl-L-methionine biosynthesis in Tricholaema leucomelas

Class: Amino-acid biosynthesis. Proteins placed by automatic annotation (unreviewed entries).

Sub-pathway: S-adenosyl-L-methionine from L-methionine
Step 1 of 1: methionine adenosyltransferase (EC 2.5.1.6). Genes: Mat1a (TRILEU_R01041, A0A852J8R7)
  L-methionine + ATP + H2O = S-adenosyl-L-methionine + phosphate + diphosphate [RHEA:21080]

Not placed at a step:
Other members. Genes: Mat2a_1 (TRILEU_R02806, A0A852IR60), Mat2b (TRILEU_R11758, A0A852IUQ5)
